KBase model GCF_001420995.1: Citrate cycle (TCA cycle)
Organism: Pseudonocardia sp. EC080619-01
8 reactions and 12 genes.
The model file names no subsystems; reactions are grouped by the subsystem or pathway that their identifiers have in BiGG, VMH, KEGG or MetaCyc, so a group may be only a fragment of its pathway.

- NAD + L-Malate <-> NADH + Oxaloacetate + H+ in the cytosol. (S)-malate:NAD+ oxidoreductase (EC 1.1.1.299, 1.1.1.37), encoded by AD017_RS02400.
- H2O + Acetyl-CoA + Oxaloacetate -> CoA + H+ + Citrate in the cytosol. acetyl-CoA:oxaloacetate C-acetyltransferase (thioester-hydrolysing) (EC 2.3.3.1, 2.3.3.16, 2.3.3.3), encoded by AD017_RS27425 and AD017_RS10520 and AD017_RS10535 and AD017_RS06990.
- Citrate <-> H2O + cis-Aconitate in the cytosol. citrate hydro-lyase (cis-aconitate-forming) (EC 4.2.1.3, 4.2.1.4), encoded by AD017_RS25065.
- Isocitrate <-> H2O + cis-Aconitate in the cytosol. isocitrate hydro-lyase (cis-aconitate-forming) (EC 4.2.1.3), encoded by AD017_RS25065.
- ATP + CoA + Succinate <-> ADP + Phosphate + Succinyl-CoA in the cytosol. Succinate:CoA ligase (ADP-forming) (EC 6.2.1.5), encoded by AD017_RS17685 and AD017_RS17680.
- L-Malate <-> H2O + Fumarate in the cytosol. (S)-malate hydro-lyase (fumarate-forming) (EC 4.2.1.2), encoded by AD017_RS03105 or (AD017_RS09380 and AD017_RS13210).
- NADP + Isocitrate <-> NADPH + H+ + Oxalosuccinate in the cytosol. Isocitrate:NADP+ oxidoreductase (decarboxylating) (EC 1.1.1.42), encoded by AD017_RS17750.
- H+ + Oxalosuccinate -> CO2 + 2-Oxoglutarate in the cytosol. oxalosuccinate carboxy-lyase (2-oxoglutarate-forming) (EC 1.1.1.42, 4.1.1.-), encoded by AD017_RS17750.

Genes: AD017_RS17750, AD017_RS02400, AD017_RS17685, AD017_RS17680, AD017_RS03105, AD017_RS09380, AD017_RS13210, AD017_RS25065, AD017_RS27425, AD017_RS10520, AD017_RS10535, AD017_RS06990